Organism: Amborella trichopoda
Source: MapMan bin assignment (PLAZA 5.0)

Genes assigned to this bin (1):
- ATR0109G013

MapMan bin: Protein homeostasis > protein quality control > ER Quality Control (ERQC) machinery > BiP chaperone system > co-chaperone (ERdj7)
Identifier: 19.1.1.2.4
Parent bin: Protein homeostasis > protein quality control > ER Quality Control (ERQC) machinery > BiP chaperone system
